One subsystem of Haecon_GEMv0.0 (haecon-GEM), a genome-scale metabolic model of Haemonchus contortus: 33 reactions and 11 genes.

reaction | equation | compartment | EC | gene rule | PMID
acetyl-CoA:acetoacetyl-CoA C-acetyltransferase (thioester-hydrolysing, carboxymethyl-forming) | acetoacetyl-CoA + acetyl-CoA + H2O -> CoA + H+ + HMG-CoA | cytosol | 2.3.3.10 | V3C99_015195 | 7913309, 11087424, 11108725, 1358203, 7893153
ATP:(R)-5-diphosphomevalonate carboxy-lyase (adding ATP | (R)-5-diphosphomevalonate + ATP -> ADP + CO2 + isopentenyl-pPP + Pi | cytosol | 4.1.1.33 | V3C99_010855 | 8626466, 11108725, 12121718, 12520181, 12736493, 12913254, 14972328, 15467276, 17180682, 9375384
Dimethylallyl-diphosphate:isopentenyl-diphosphate dimethylallyltranstransferase | dimethylallyl-PP + isopentenyl-pPP -> geranyl-PP + PPi | cytosol | 2.5.1.1, 2.5.1.10, 2.5.1.29 | V3C99_004842 | 10026212, 9741684, 16684881, 11108725, 12121718, 17180682, 7295734, 8119922, 8188698
Geranyl-diphosphate:isopentenyl-diphosphate geranyltrans-transferase | geranyl-PP + isopentenyl-pPP -> farnesyl-PP + PPi | cytosol | 2.5.1.1, 2.5.1.10, 2.5.1.29 | V3C99_004842 | 10026212, 9741684, 16684881, 11108725, 12121718, 17180682, 7295734, 8119922, 8188698
MAR01570 | H+ + NADPH + zymosterol -> cholestenol + NADP+ | cytosol | 1.3.1.72 | V3C99_011012 | 12162789, 9291139, 9638657
(S)-3-hydroxy-3-methylglutaryl-CoA acetoacetate-lyase (acetyl-CoA-forming) | HMG-CoA -> acetoacetate + acetyl-CoA | mitochondria | 4.1.3.4 | V3C99_018973 | 8440722, 164460
acetyl-CoA:acetyl-CoA C-acetyltransferase | acetoacetyl-CoA + CoA <-> 2 acetyl-CoA | peroxisome | 2.3.1.9 | V3C99_000507 | 10064897, 10806397, 1121274, 11330060, 15733928, 1679347, 16927236, 17236799, 1735445, 1979337, 3194209, 6131897, 6378901, 7911016, 8241273
(R)-Mevalonate:NADP+ oxidoreductase (CoA acylating) | 2 H+ + HMG-CoA + 2 NADPH -> (R)-mevalonate + CoA + 2 NADP+ | peroxisome | 1.1.1.34 | V3C99_011395 | 10698924, 11108725, 12454262, 3745272, 3883347
Mevalonate Kinase (ATP) | (R)-mevalonate + ATP -> ADP + H+ + (R)-5-phosphomevalonate | peroxisome | 2.7.1.36 | V3C99_001163 | 11111079
Phosphomevalonate Kinase | ATP + (R)-5-phosphomevalonate -> ADP + (R)-5-diphosphomevalonate | peroxisome | 2.7.4.2 | V3C99_016290 | 11111079
Diphosphomevalonate Decarboxylase | ATP + (R)-5-diphosphomevalonate -> ADP + CO2 + isopentenyl-pPP + Pi | peroxisome | 4.1.1.33 | V3C99_010855 | 8188698
Dimethylallyltranstransferase | isopentenyl-pPP + dimethylallyl-PP -> PPi + geranyl-PP | peroxisome | 2.5.1.1 | V3C99_004842 | 8188698
Geranyltranstransferase | isopentenyl-pPP + geranyl-PP -> PPi + farnesyl-PP | peroxisome | 2.5.1.10 | V3C99_004842 | 8188698
C-3 Sterol Keto Reductase (Zymosterol) | H+ + NADPH + Zymosterol Intermediate 2 -> NADP+ + zymosterol | endoplasmic reticulum | 4.2.1.17 | V3C99_011642 | 12829805
Delta24-Sterol Reductase | H+ + NADPH + zymosterol <-> NADP+ + cholestenol | endoplasmic reticulum | 1.3.1.72 | V3C99_011012 | 12162789, 9291139, 9638657
24-Dehydrocholesterol Reductase [Precursor] | FADH2 + desmosterol -> cholesterol + FAD | endoplasmic reticulum | 2.3.1.42 | V3C99_011012 | 17984220, 19520779, 19520780
Hydroxymethylglutaryl Coenzyme A Reductase (Ir) | 2 H+ + 2 NADPH + HMG-CoA -> CoA + 2 NADP+ + (R)-mevalonate | endoplasmic reticulum | 1.1.1.88 | V3C99_011395 | 2991281
Hydroxymethylglutaryl Coenzyme A Lyase | HMG-CoA -> acetyl-CoA + acetoacetate | peroxisome | 4.1.3.4 | V3C99_018973 | 11111079
Cholesterol Monooxygenase | cholesterol + H+ + NADPH + O2 <-> H2O + NADP+ + 20-hydroxycholesterol | mitochondria | - | - | 1525048
Lanosterol D24-Reductase | NADP+ + lathosterol <-> H+ + NADPH + 5alpha-cholesta-7,24-dien-3beta-ol | endoplasmic reticulum | 1.3.1.72 | V3C99_011012 | 7946524
Methylsterol Monooxygenase | H+ + NADPH + 2 O2 + 14-demethyllanosterol -> 2 H2O + NADP+ + 4alpha-carboxy-4beta-methyl-5alpha-cholesta-8,24-dien-3beta-ol | endoplasmic reticulum | 1.14.13.72 | - | 14653780, 6299366, 7430141
Biosynthesis of Steroids Enzyme Catalyzed | 2 H2O + 4alpha-methylzymosterol -> CO2 + 6 H+ + zymosterol | endoplasmic reticulum | - | - | 11108725
MAR03419 | H+ + NADPH + desmosterol <-> NADP+ + cholesterol | nucleus | 1.1.1.35 | - | 11111101
MAR03536 | 3 24,25-dihydrolanosterol + CO2 <-> 2 H2O + 3 4,4-Dimethylcholesta-8(9),14-Dien-3Beta-Ol + 4 One Carbon Unit | cytosol | - | - | 11111101
MAR03598 | CO2 + 3 lanosterol -> 3 4,4-dimethyl-5alpha-cholesta-8,14,24-trien-3beta-ol + 2 H2O + 4 One Carbon Unit | cytosol | - | - | 11111101
Desmosterol Reductase | H+ + NADPH + desmosterol -> cholesterol + NADP+ | endoplasmic reticulum | - | V3C99_011012 | 17015489, 18216769, 6833883, 11229876
Hydrolysis of 1-Gamma-Linolenoyl-Cholesterol, Cholesterol-Ester (18:3, Delta 6, 9, 12) | H2O + 1-Gamma-Linolenoyl-Cholesterol, Cholesterol-Ester (18:3, Delta 6, 9, 12) -> cholesterol + gamma-linolenate + H+ | lysosome | 3.1.1.13 | V3C99_014168 | 377822
Hydrolysis of 1-Linoleoyl-Cholesterol, Cholesterol-Ester (18:2, Delta 9, 12) | H2O + 1-Linoleoyl-Cholesterol, Cholesterol-Ester (18:2, Delta 9, 12) -> cholesterol + H+ + linoleate | lysosome | 3.1.1.13 | V3C99_014168 | 377822
Hydrolysis of 1-Vaccenoyl-Cholesterol, Cholesterol-Ester (18:1, Delta 11) | H2O + 1-Vaccenoyl-Cholesterol, Cholesterol-Ester (18:1, Delta 11) -> cholesterol + cis-vaccenic acid + H+ | lysosome | 3.1.1.13 | V3C99_014168 | 377822
Hydrolysis of 1-Timnodnoyl-Cholesterol, Cholesterol-Ester (20:5, Delta 5, 8, 11, 14, 17) | H2O + 1-Timnodnoyl-Cholesterol, Cholesterol-Ester (20:5, Delta 5,8,11,14,17) -> cholesterol + EPA + H+ | lysosome | 3.1.1.13 | V3C99_014168 | 377822
Hydrolysis of Cholesteryl Arachidonate, Cholesterol-Ester (20:4, Delta 5, 8, 11, 14) | H2O + Cholesteryl Arachidonate, Cholesterol-Ester (20:4, Delta 5,8,11,14) -> arachidonate + cholesterol + H+ | lysosome | 3.1.1.13 | V3C99_014168 | 377822
Hydrolysis of Cholesteryl Docosahexanoate, Cholesterol-Ester (22:6, Delta 4, 7, 10, 13, 16, 19) | H2O + Cholesteryl Docosahexanoate, Cholesterol-Ester (22:6, Delta 4,7,10,13,16,19) -> cholesterol + DHA + H+ | lysosome | 3.1.1.13 | V3C99_014168 | 377822
Formation of Mevalonate-Lactone | (R)-mevalonate + H+ -> H2O + Mevalonate-Lactone | cytosol | - | - | 11522061

Subsystem: Cholesterol metabolism